Lipoprotein biosynthesis (N-acyl transfer) in Hyphomicrobium denitrificans 1NES1

Class: Protein modification. Proteins placed by automatic annotation (unreviewed entries).

Member: apolipoprotein N-acyltransferase (EC 2.3.1.269). Genes: lnt (HYPDE_41548, N0BCN0)
  N-terminal S-1,2-diacyl-sn-glyceryl-L-cysteinyl-[lipoprotein] + a glycerophospholipid = N-acyl-S-1,2-diacyl-sn-glyceryl-L-cysteinyl-[lipoprotein] + a 2-acyl-sn-glycero-3-phospholipid + H(+) [RHEA:48228]
